MapMan bin: Carbohydrate metabolism > nucleotide sugar biosynthesis > UDP-D-xylose biosynthesis
Species: Cucumis sativus L.
Database: MapMan bin assignment (PLAZA 5.0)
Identifier: 3.13.5
Parent bin: Carbohydrate metabolism > nucleotide sugar biosynthesis
Child terms with annotated genes: Carbohydrate metabolism > nucleotide sugar biosynthesis > UDP-D-xylose biosynthesis > UDP-D-glucuronic acid decarboxylase (8); Carbohydrate metabolism > nucleotide sugar biosynthesis > UDP-D-xylose biosynthesis > UDP-D-apiose / UPD-D-xylose synthetase (1)

Carbohydrate metabolism > nucleotide sugar biosynthesis > UDP-D-xylose biosynthesis > UDP-D-glucuronic acid decarboxylase (8):
- CsaV3_3G035180
- CsaV3_4G000820
- CsaV3_5G008090
- CsaV3_5G026440
- CsaV3_6G023940
- CsaV3_6G023950
- CsaV3_6G024100
- CsaV3_UNG225760

Carbohydrate metabolism > nucleotide sugar biosynthesis > UDP-D-xylose biosynthesis > UDP-D-apiose / UPD-D-xylose synthetase (1):
CsaV3_6G014590
